Protein lipoylation via endogenous pathway in Chromobacterium sinusclupearum

Class: Protein modification. Proteins placed by automatic annotation (unreviewed entries).

Sub-pathway: protein N(6)-(lipoyl)lysine from octanoyl-[acyl-carrier-protein]
Step 1 of 2: lipoyl(octanoyl) transferase (EC 2.3.1.181). Genes: lipB (C2134_20600, A0A2K4MHU9)
  octanoyl-[ACP] + L-lysyl-[protein] = N(6)-octanoyl-L-lysyl-[protein] + holo-[ACP] + H(+) [RHEA:17665]
Step 2 of 2: lipoyl synthase (EC 2.8.1.8). Genes: lipA (C2134_20605, A0A2K4MHW4)
  [[Fe-S] cluster scaffold protein carrying a second [4Fe-4S](2+) cluster] + N(6)-octanoyl-L-lysyl-[protein] + 2 oxidized [2Fe-2S]-[ferredoxin] + 2 S-adenosyl-L-methionine + 4 H(+) = [[Fe-S] cluster scaffold protein] + N(6)-[(R)-dihydrolipoyl]-L-lysyl-[protein] + 4 Fe(3+) + 2 hydrogen sulfide + 2 5'-deoxyadenosine + 2 L-methionine + 2 reduced [2Fe-2S]-[ferredoxin] [RHEA:16585]
